Ascorbate and aldarate metabolism - Dyella sp. GSA-30
KEGG pathway dyg00053
Organism: Dyella sp. GSA-30 (Prokaryotes > Bacteria > other Gammaproteobacteria > Dyella)
Derived from the reference map by orthology, which does not show that the pathway is active here.
Class: Metabolism > Carbohydrate metabolism

## UDP-GlcA/GalA biosynthesis, UDP-Glc => UDP-GlcA => UDP-GalA (module M00999, complete in this genome)
Step 1: UDP-glucose => UDP-glucuronate. UDP-glucose + H2O + 2 NAD+ <=> UDP-glucuronate + 2 NADH + 2 H+ (R00286, EC 1.1.1.22). Catalysed by UDPglucose 6-dehydrogenase: ugd (DYGSA30_37740).
Step 2: UDP-glucuronate <=> UDP-D-galacturonate (R01385, EC 5.1.3.6). Catalysed by UDP-glucuronate 4-epimerase: DYGSA30_16210, DYGSA30_29510, DYGSA30_33260.

## Further reactions
* L-Galactose => L-Galactono-1,4-lactone. L-Galactose + NAD+ <=> L-Galactono-1,4-lactone + NADH + H+ (R07675, EC 1.1.1.122). Catalysed by D-threo-aldose 1-dehydrogenase: DYGSA30_29220.
* D-Glucuronolactone <=> D-Glucarate. D-Glucuronolactone + NAD+ + 2 H2O <=> D-Glucarate + NADH + H+ (R02957, EC 1.2.1.3). Catalysed by aldehyde dehydrogenase (NAD+): DYGSA30_13460.
* 2,5-Dioxopentanoate <=> 2-Oxoglutarate. 2,5-Dioxopentanoate + NADP+ + H2O <=> 2-Oxoglutarate + NADPH + H+ (R00264, EC 1.2.1.3). Catalysed by aldehyde dehydrogenase (NAD+): DYGSA30_13460.
* L-Arabinono-1,4-lactone <=> L-Arabinonate. L-Arabinono-1,4-lactone + H2O <=> L-Arabinonate (R02526, EC 3.1.1.15). Catalysed by L-arabinonolactonase: DYGSA30_12190.

## Modules complete in this genome
* UDP-GlcA/GalA biosynthesis, UDP-Glc => UDP-GlcA => UDP-GalA (M00999)
